A KEGG organism pathway
Organism: Corynebacterium ramonii FRC0011 (Prokaryotes > Bacteria > Actinomycetota > Corynebacterium)
Projected from a reference pathway through KEGG orthologs, so not all of it need apply to this organism.

Genes
  ppiA (CulFRC11_0020): Peptidyl-prolyl cis-trans isomerase [K03767; EC 5.2.1.8]

Name of this pathway: Viral life cycle - HIV-1 - Corynebacterium ramonii FRC0011
KEGG pathway cus03250
Class: Genetic Information Processing > Information processing in viruses
